AGORA2 Lysinibacillus sphaericus OT4b25: Transport, extracellular (part 2 of 3)
Organism: Lysinibacillus sphaericus OT4b25
161 reactions and 167 genes.
Reactions are grouped by the subsystem they have in other AGORA2 strains.

reaction | equation | compartment | EC | gene rule | PMID
CO2t: CO2 Transporter via Diffusion | CO2 [extracellular] <=> CO2 [cytoplasm] | several | - | - | -
COBALTt5: cobalt transport in/out via permease (no H+) | Co2+ [cytoplasm] <=> Co2+ [extracellular] | several | - | Lysinibacillus_sphaericus_OT4b25__.RAST.CDS.1995 or Lysinibacillus_sphaericus_OT4b25__.RAST.CDS.713 | -
CSNt2: cytosine transport in via proton symport | cytosine [extracellular] + H+ [extracellular] => cytosine [cytoplasm] + H+ [cytoplasm] | several | - | Lysinibacillus_sphaericus_OT4b25__.RAST.CDS.3537 | -
CTBTabc: Crotono-betaine ABC transport | ATP [cytoplasm] + crotonobetaine [extracellular] + H2O [cytoplasm] => ADP [cytoplasm] + crotonobetaine [cytoplasm] + H+ [cytoplasm] + phosphate [cytoplasm] | several | - | (Lysinibacillus_sphaericus_OT4b25__.RAST.CDS.4114 or Lysinibacillus_sphaericus_OT4b25__.RAST.CDS.4589) and Lysinibacillus_sphaericus_OT4b25__.RAST.CDS.4113 and (Lysinibacillus_sphaericus_OT4b25__.RAST.CDS.4112 or Lysinibacillus_sphaericus_OT4b25__.RAST.CDS.3580) | -
CYTDt2r: Cytidine Transport in via Proton Symport, Reversible | Cytidine [extracellular] + H+ [extracellular] <=> Cytidine [cytoplasm] + H+ [cytoplasm] | several | - | Lysinibacillus_sphaericus_OT4b25__.RAST.CDS.1636 | -
DADNt2r: deoxyadenosine transport in via proton symport reversible | 2-deoxyadenosine [extracellular] + H+ [extracellular] <=> 2-deoxyadenosine [cytoplasm] + H+ [cytoplasm] | several | - | Lysinibacillus_sphaericus_OT4b25__.RAST.CDS.1636 and unknown gene | -
DALAt2r: D-Alanine Transport via Proton Symport | D-alanine [extracellular] + H+ [extracellular] <=> D-alanine [cytoplasm] + H+ [cytoplasm] | several | - | Lysinibacillus_sphaericus_OT4b25__.RAST.CDS.2311 or (unknown gene and Lysinibacillus_sphaericus_OT4b25__.RAST.CDS.2311) | -
DCYTt2r: deoxycytidine transport in via proton symport reversible | Deoxycytidine [extracellular] + H+ [extracellular] <=> Deoxycytidine [cytoplasm] + H+ [cytoplasm] | several | - | Lysinibacillus_sphaericus_OT4b25__.RAST.CDS.1636 | -
DGSNt2: deoxyguanosine transport in via proton symport | Deoxyguanosine [extracellular] + H+ [extracellular] => Deoxyguanosine [cytoplasm] + H+ [cytoplasm] | several | - | Lysinibacillus_sphaericus_OT4b25__.RAST.CDS.1636 | -
DINSt2: deoxyinosine transport in via proton symport | Deoxyinosine [extracellular] + H+ [extracellular] => Deoxyinosine [cytoplasm] + H+ [cytoplasm] | several | - | Lysinibacillus_sphaericus_OT4b25__.RAST.CDS.1636 | -
DSERt2r: d_Serine transport via proton symport | H+ [extracellular] + D-serine [extracellular] <=> H+ [cytoplasm] + D-serine [cytoplasm] | several | - | Lysinibacillus_sphaericus_OT4b25__.RAST.CDS.2311 | -
DURIt2: deoxyuridine transport in via proton symport | Deoxyuridine [extracellular] + H+ [extracellular] => Deoxyuridine [cytoplasm] + H+ [cytoplasm] | several | - | Lysinibacillus_sphaericus_OT4b25__.RAST.CDS.1636 | -
ETHAt2: Ethanolamine transport in via proton symport | Ethanolamine [extracellular] + H+ [extracellular] => Ethanolamine [cytoplasm] + H+ [cytoplasm] | several | - | Lysinibacillus_sphaericus_OT4b25__.RAST.CDS.3770 | -
ETOHt2r: ethanol reversible transport via proton symport | Ethanol [extracellular] + H+ [extracellular] <=> Ethanol [cytoplasm] + H+ [cytoplasm] | several | - | - | -
FE2abc: iron (II) transport via ABC system | ATP [cytoplasm] + Fe2+ [extracellular] + H2O [cytoplasm] => ADP [cytoplasm] + Fe2+ [cytoplasm] + H+ [cytoplasm] + phosphate [cytoplasm] | several | - | - | -
FE3abc: iron (III) transport via ABC system | ATP [cytoplasm] + Fe3+ [extracellular] + H2O [cytoplasm] => ADP [cytoplasm] + Fe3+ [cytoplasm] + H+ [cytoplasm] + phosphate [cytoplasm] | several | 3.6.3.30 | - | -
FE3t4: iron III transport | Fe3+ [extracellular] => Fe3+ [cytoplasm] | several | - | Lysinibacillus_sphaericus_OT4b25__.RAST.CDS.3542 and Lysinibacillus_sphaericus_OT4b25__.RAST.CDS.3541 | -
FECRMabc: Ferrichrome transport via ABC module | ATP [cytoplasm] + Ferrichrome [extracellular] + H2O [cytoplasm] => ADP [cytoplasm] + Ferrichrome [cytoplasm] + H+ [cytoplasm] + phosphate [cytoplasm] | several | - | unknown genes and Lysinibacillus_sphaericus_OT4b25__.RAST.CDS.4186 | -
FEDCabc: iron (III) dicitrate transport via ABC system | ATP [cytoplasm] + 2 Citrate [extracellular] + Fe3+ [extracellular] + H2O [cytoplasm] => ADP [cytoplasm] + 2 Citrate [cytoplasm] + Fe3+ [cytoplasm] + H+ [cytoplasm] + phosphate [cytoplasm] | several | - | Lysinibacillus_sphaericus_OT4b25__.RAST.CDS.4027 | -
FRUpts: D-fructose transport via PEP:Pyr PTS | D-Fructose [extracellular] + Phosphoenolpyruvate [cytoplasm] => D-Fructose 1-phosphate [cytoplasm] + Pyruvate [cytoplasm] | several | - | unknown genes and Lysinibacillus_sphaericus_OT4b25__.RAST.CDS.3522 and unknown genes | -
GALTpts: Galactitol transport via PEP:Pyr PTS | galactitol [extracellular] + Phosphoenolpyruvate [cytoplasm] => Galactitol 1-phosphate [cytoplasm] + Pyruvate [cytoplasm] | several | - | unknown gene and Lysinibacillus_sphaericus_OT4b25__.RAST.CDS.3522 and unknown genes | -
GAMpts: D-glucosamine transport via PEP:Pyr PTS | D-Glucosamine [extracellular] + Phosphoenolpyruvate [cytoplasm] => D-Glucosamine 6-phosphate [cytoplasm] + Pyruvate [cytoplasm] | several | - | unknown gene and Lysinibacillus_sphaericus_OT4b25__.RAST.CDS.3522 | -
GBBTNabc: gbbtn[c] ABC transport | ATP [cytoplasm] + gamma-butyrobetaine [extracellular] + H2O [cytoplasm] => ADP [cytoplasm] + gamma-butyrobetaine [cytoplasm] + H+ [cytoplasm] + phosphate [cytoplasm] | several | - | (Lysinibacillus_sphaericus_OT4b25__.RAST.CDS.4589 or Lysinibacillus_sphaericus_OT4b25__.RAST.CDS.4114) and (Lysinibacillus_sphaericus_OT4b25__.RAST.CDS.3580 or Lysinibacillus_sphaericus_OT4b25__.RAST.CDS.4112) and Lysinibacillus_sphaericus_OT4b25__.RAST.CDS.4113 | -
GCALDt: Glycoaldehydye reversible transport | glycolaldehyde [extracellular] <=> glycolaldehyde [cytoplasm] | several | - | - | -
GLCNt2r: D-gluconate transport via proton symport, reversible | D-gluconate [extracellular] + H+ [extracellular] <=> D-gluconate [cytoplasm] + H+ [cytoplasm] | several | - | Lysinibacillus_sphaericus_OT4b25__.RAST.CDS.646 | -
GLCabc: D-glucose transport via ABC system | ATP [cytoplasm] + D-glucose [extracellular] + H2O [cytoplasm] => ADP [cytoplasm] + D-glucose [cytoplasm] + H+ [cytoplasm] + phosphate [cytoplasm] | several | 3.6.3.17 | Lysinibacillus_sphaericus_OT4b25__.RAST.CDS.4591 | -
GLCpts: D-glucose transport via PEP:Pyr PTS | D-glucose [extracellular] + Phosphoenolpyruvate [cytoplasm] => D-Glucose 6-phosphate [cytoplasm] + Pyruvate [cytoplasm] | several | - | unknown genes and Lysinibacillus_sphaericus_OT4b25__.RAST.CDS.3522 and unknown gene | -
GLNabc: L-glutamine transport via ABC system | ATP [cytoplasm] + L-glutamine [extracellular] + H2O [cytoplasm] => ADP [cytoplasm] + L-glutamine [cytoplasm] + H+ [cytoplasm] + phosphate [cytoplasm] | several | 3.6.3.21 | unknown gene and Lysinibacillus_sphaericus_OT4b25__.RAST.CDS.1414 and unknown gene | -
GLUt2r: L-glutamate transport via proton symport, reversible | L-glutamate [extracellular] + H+ [extracellular] <=> L-glutamate [cytoplasm] + H+ [cytoplasm] | several | - | Lysinibacillus_sphaericus_OT4b25__.RAST.CDS.551 or Lysinibacillus_sphaericus_OT4b25__.RAST.CDS.3734 | -
GLYASNabc: Glycyl-L-asparagine transport via ABC system | ATP [cytoplasm] + Glycyl-L-asparagine [extracellular] + H2O [cytoplasm] => ADP [cytoplasm] + Glycyl-L-asparagine [cytoplasm] + H+ [cytoplasm] + phosphate [cytoplasm] | several | - | Lysinibacillus_sphaericus_OT4b25__.RAST.CDS.3650 or Lysinibacillus_sphaericus_OT4b25__.RAST.CDS.1640 or Lysinibacillus_sphaericus_OT4b25__.RAST.CDS.1617 or Lysinibacillus_sphaericus_OT4b25__.RAST.CDS.1280 or Lysinibacillus_sphaericus_OT4b25__.RAST.CDS.4382 or Lysinibacillus_sphaericus_OT4b25__.RAST.CDS.4386 or Lysinibacillus_sphaericus_OT4b25__.RAST.CDS.3747 or Lysinibacillus_sphaericus_OT4b25__.RAST.CDS.3159 or Lysinibacillus_sphaericus_OT4b25__.RAST.CDS.3588 or Lysinibacillus_sphaericus_OT4b25__.RAST.CDS.4384 or Lysinibacillus_sphaericus_OT4b25__.RAST.CDS.4380 or Lysinibacillus_sphaericus_OT4b25__.RAST.CDS.3590 or Lysinibacillus_sphaericus_OT4b25__.RAST.CDS.3161 or Lysinibacillus_sphaericus_OT4b25__.RAST.CDS.3162 or Lysinibacillus_sphaericus_OT4b25__.RAST.CDS.1089 or Lysinibacillus_sphaericus_OT4b25__.RAST.CDS.1279 or Lysinibacillus_sphaericus_OT4b25__.RAST.CDS.4381 or Lysinibacillus_sphaericus_OT4b25__.RAST.CDS.1616 or Lysinibacillus_sphaericus_OT4b25__.RAST.CDS.3589 or Lysinibacillus_sphaericus_OT4b25__.RAST.CDS.1088 or Lysinibacillus_sphaericus_OT4b25__.RAST.CDS.3651 or Lysinibacillus_sphaericus_OT4b25__.RAST.CDS.3748 or Lysinibacillus_sphaericus_OT4b25__.RAST.CDS.3160 or Lysinibacillus_sphaericus_OT4b25__.RAST.CDS.4387 or Lysinibacillus_sphaericus_OT4b25__.RAST.CDS.1641 or Lysinibacillus_sphaericus_OT4b25__.RAST.CDS.4607 or Lysinibacillus_sphaericus_OT4b25__.RAST.CDS.3745 or Lysinibacillus_sphaericus_OT4b25__.RAST.CDS.1281 or Lysinibacillus_sphaericus_OT4b25__.RAST.CDS.3648 or Lysinibacillus_sphaericus_OT4b25__.RAST.CDS.1613 or Lysinibacillus_sphaericus_OT4b25__.RAST.CDS.4743 or Lysinibacillus_sphaericus_OT4b25__.RAST.CDS.4378 or Lysinibacillus_sphaericus_OT4b25__.RAST.CDS.4383 or Lysinibacillus_sphaericus_OT4b25__.RAST.CDS.3592 or Lysinibacillus_sphaericus_OT4b25__.RAST.CDS.1086 or Lysinibacillus_sphaericus_OT4b25__.RAST.CDS.3164 or Lysinibacillus_sphaericus_OT4b25__.RAST.CDS.1644 | -
GLYASPabc: Glycyl-L-aspartate transport via ABC system | ATP [cytoplasm] + Glycyl-L-aspartate [extracellular] + H2O [cytoplasm] => ADP [cytoplasm] + Glycyl-L-aspartate [cytoplasm] + H+ [cytoplasm] + phosphate [cytoplasm] | several | - | Lysinibacillus_sphaericus_OT4b25__.RAST.CDS.4386 or Lysinibacillus_sphaericus_OT4b25__.RAST.CDS.4382 or Lysinibacillus_sphaericus_OT4b25__.RAST.CDS.3747 or Lysinibacillus_sphaericus_OT4b25__.RAST.CDS.3159 or Lysinibacillus_sphaericus_OT4b25__.RAST.CDS.3588 or Lysinibacillus_sphaericus_OT4b25__.RAST.CDS.1280 or Lysinibacillus_sphaericus_OT4b25__.RAST.CDS.1617 or Lysinibacillus_sphaericus_OT4b25__.RAST.CDS.1640 or Lysinibacillus_sphaericus_OT4b25__.RAST.CDS.3650 or Lysinibacillus_sphaericus_OT4b25__.RAST.CDS.1089 or Lysinibacillus_sphaericus_OT4b25__.RAST.CDS.3162 or Lysinibacillus_sphaericus_OT4b25__.RAST.CDS.3161 or Lysinibacillus_sphaericus_OT4b25__.RAST.CDS.3590 or Lysinibacillus_sphaericus_OT4b25__.RAST.CDS.4380 or Lysinibacillus_sphaericus_OT4b25__.RAST.CDS.4384 or Lysinibacillus_sphaericus_OT4b25__.RAST.CDS.1641 or Lysinibacillus_sphaericus_OT4b25__.RAST.CDS.3160 or Lysinibacillus_sphaericus_OT4b25__.RAST.CDS.4387 or Lysinibacillus_sphaericus_OT4b25__.RAST.CDS.1088 or Lysinibacillus_sphaericus_OT4b25__.RAST.CDS.3651 or Lysinibacillus_sphaericus_OT4b25__.RAST.CDS.3748 or Lysinibacillus_sphaericus_OT4b25__.RAST.CDS.1279 or Lysinibacillus_sphaericus_OT4b25__.RAST.CDS.4381 or Lysinibacillus_sphaericus_OT4b25__.RAST.CDS.3589 or Lysinibacillus_sphaericus_OT4b25__.RAST.CDS.1616 or Lysinibacillus_sphaericus_OT4b25__.RAST.CDS.3745 or Lysinibacillus_sphaericus_OT4b25__.RAST.CDS.4607 or Lysinibacillus_sphaericus_OT4b25__.RAST.CDS.3648 or Lysinibacillus_sphaericus_OT4b25__.RAST.CDS.1613 or Lysinibacillus_sphaericus_OT4b25__.RAST.CDS.1281 or Lysinibacillus_sphaericus_OT4b25__.RAST.CDS.3592 or Lysinibacillus_sphaericus_OT4b25__.RAST.CDS.4743 or Lysinibacillus_sphaericus_OT4b25__.RAST.CDS.4378 or Lysinibacillus_sphaericus_OT4b25__.RAST.CDS.4383 or Lysinibacillus_sphaericus_OT4b25__.RAST.CDS.1086 or Lysinibacillus_sphaericus_OT4b25__.RAST.CDS.3164 or Lysinibacillus_sphaericus_OT4b25__.RAST.CDS.1644 | -
GLYBabc: Glycine betaine transport via ABC system | ATP [cytoplasm] + glycine betaine [extracellular] + H2O [cytoplasm] => ADP [cytoplasm] + glycine betaine [cytoplasm] + H+ [cytoplasm] + phosphate [cytoplasm] | several | - | ((Lysinibacillus_sphaericus_OT4b25__.RAST.CDS.3580 or Lysinibacillus_sphaericus_OT4b25__.RAST.CDS.4112) and Lysinibacillus_sphaericus_OT4b25__.RAST.CDS.4113 and (Lysinibacillus_sphaericus_OT4b25__.RAST.CDS.4114 or Lysinibacillus_sphaericus_OT4b25__.RAST.CDS.4589)) or Lysinibacillus_sphaericus_OT4b25__.RAST.CDS.3579 or Lysinibacillus_sphaericus_OT4b25__.RAST.CDS.3580 or Lysinibacillus_sphaericus_OT4b25__.RAST.CDS.4112 | -
GLYBt2r: Glycine betaine transport via proton symport, reversible | glycine betaine [extracellular] + H+ [extracellular] <=> glycine betaine [cytoplasm] + H+ [cytoplasm] | several | - | Lysinibacillus_sphaericus_OT4b25__.RAST.CDS.925 | -
GLYCYSabc: Gly-Cys ABC transporter | ATP [cytoplasm] + Gly-Cys [extracellular] + H2O [cytoplasm] => ADP [cytoplasm] + Gly-Cys [cytoplasm] + H+ [cytoplasm] + phosphate [cytoplasm] | several | - | Lysinibacillus_sphaericus_OT4b25__.RAST.CDS.3650 or Lysinibacillus_sphaericus_OT4b25__.RAST.CDS.1640 or Lysinibacillus_sphaericus_OT4b25__.RAST.CDS.1617 or Lysinibacillus_sphaericus_OT4b25__.RAST.CDS.3588 or Lysinibacillus_sphaericus_OT4b25__.RAST.CDS.4382 or Lysinibacillus_sphaericus_OT4b25__.RAST.CDS.4386 or Lysinibacillus_sphaericus_OT4b25__.RAST.CDS.3747 or Lysinibacillus_sphaericus_OT4b25__.RAST.CDS.3159 or Lysinibacillus_sphaericus_OT4b25__.RAST.CDS.1280 or Lysinibacillus_sphaericus_OT4b25__.RAST.CDS.3161 or Lysinibacillus_sphaericus_OT4b25__.RAST.CDS.3590 or Lysinibacillus_sphaericus_OT4b25__.RAST.CDS.4380 or Lysinibacillus_sphaericus_OT4b25__.RAST.CDS.4384 or Lysinibacillus_sphaericus_OT4b25__.RAST.CDS.3162 or Lysinibacillus_sphaericus_OT4b25__.RAST.CDS.1089 or Lysinibacillus_sphaericus_OT4b25__.RAST.CDS.3651 or Lysinibacillus_sphaericus_OT4b25__.RAST.CDS.1088 or Lysinibacillus_sphaericus_OT4b25__.RAST.CDS.3748 or Lysinibacillus_sphaericus_OT4b25__.RAST.CDS.1279 or Lysinibacillus_sphaericus_OT4b25__.RAST.CDS.1616 or Lysinibacillus_sphaericus_OT4b25__.RAST.CDS.3589 or Lysinibacillus_sphaericus_OT4b25__.RAST.CDS.4381 or Lysinibacillus_sphaericus_OT4b25__.RAST.CDS.1641 or Lysinibacillus_sphaericus_OT4b25__.RAST.CDS.3160 or Lysinibacillus_sphaericus_OT4b25__.RAST.CDS.4387 or Lysinibacillus_sphaericus_OT4b25__.RAST.CDS.4607 or Lysinibacillus_sphaericus_OT4b25__.RAST.CDS.3745 or Lysinibacillus_sphaericus_OT4b25__.RAST.CDS.1613 or Lysinibacillus_sphaericus_OT4b25__.RAST.CDS.3648 or Lysinibacillus_sphaericus_OT4b25__.RAST.CDS.1281 or Lysinibacillus_sphaericus_OT4b25__.RAST.CDS.3592 or Lysinibacillus_sphaericus_OT4b25__.RAST.CDS.4378 or Lysinibacillus_sphaericus_OT4b25__.RAST.CDS.4743 or Lysinibacillus_sphaericus_OT4b25__.RAST.CDS.4383 or Lysinibacillus_sphaericus_OT4b25__.RAST.CDS.3164 or Lysinibacillus_sphaericus_OT4b25__.RAST.CDS.1644 or Lysinibacillus_sphaericus_OT4b25__.RAST.CDS.1086 | -
GLYCt: Glycerol Transport via Channel | Glycerol [cytoplasm] <=> Glycerol [extracellular] | several | - | Lysinibacillus_sphaericus_OT4b25__.RAST.CDS.1205 | -
GLYGLNabc: Glycyl-L-glutamine transport via ABC system | ATP [cytoplasm] + Glycyl-L-glutamine [extracellular] + H2O [cytoplasm] => ADP [cytoplasm] + Glycyl-L-glutamine [cytoplasm] + H+ [cytoplasm] + phosphate [cytoplasm] | several | - | Lysinibacillus_sphaericus_OT4b25__.RAST.CDS.3650 or Lysinibacillus_sphaericus_OT4b25__.RAST.CDS.1640 or Lysinibacillus_sphaericus_OT4b25__.RAST.CDS.1617 or Lysinibacillus_sphaericus_OT4b25__.RAST.CDS.1280 or Lysinibacillus_sphaericus_OT4b25__.RAST.CDS.3588 or Lysinibacillus_sphaericus_OT4b25__.RAST.CDS.4386 or Lysinibacillus_sphaericus_OT4b25__.RAST.CDS.4382 or Lysinibacillus_sphaericus_OT4b25__.RAST.CDS.3747 or Lysinibacillus_sphaericus_OT4b25__.RAST.CDS.3159 or Lysinibacillus_sphaericus_OT4b25__.RAST.CDS.3162 or Lysinibacillus_sphaericus_OT4b25__.RAST.CDS.1089 or Lysinibacillus_sphaericus_OT4b25__.RAST.CDS.4384 or Lysinibacillus_sphaericus_OT4b25__.RAST.CDS.4380 or Lysinibacillus_sphaericus_OT4b25__.RAST.CDS.3590 or Lysinibacillus_sphaericus_OT4b25__.RAST.CDS.3161 or Lysinibacillus_sphaericus_OT4b25__.RAST.CDS.1641 or Lysinibacillus_sphaericus_OT4b25__.RAST.CDS.4387 or Lysinibacillus_sphaericus_OT4b25__.RAST.CDS.3160 or Lysinibacillus_sphaericus_OT4b25__.RAST.CDS.3748 or Lysinibacillus_sphaericus_OT4b25__.RAST.CDS.1088 or Lysinibacillus_sphaericus_OT4b25__.RAST.CDS.3651 or Lysinibacillus_sphaericus_OT4b25__.RAST.CDS.4381 or Lysinibacillus_sphaericus_OT4b25__.RAST.CDS.3589 or Lysinibacillus_sphaericus_OT4b25__.RAST.CDS.1616 or Lysinibacillus_sphaericus_OT4b25__.RAST.CDS.1279 or Lysinibacillus_sphaericus_OT4b25__.RAST.CDS.4607 or Lysinibacillus_sphaericus_OT4b25__.RAST.CDS.3745 or Lysinibacillus_sphaericus_OT4b25__.RAST.CDS.1281 or Lysinibacillus_sphaericus_OT4b25__.RAST.CDS.3648 or Lysinibacillus_sphaericus_OT4b25__.RAST.CDS.1613 or Lysinibacillus_sphaericus_OT4b25__.RAST.CDS.4743 or Lysinibacillus_sphaericus_OT4b25__.RAST.CDS.4378 or Lysinibacillus_sphaericus_OT4b25__.RAST.CDS.4383 or Lysinibacillus_sphaericus_OT4b25__.RAST.CDS.3592 or Lysinibacillus_sphaericus_OT4b25__.RAST.CDS.1644 or Lysinibacillus_sphaericus_OT4b25__.RAST.CDS.3164 or Lysinibacillus_sphaericus_OT4b25__.RAST.CDS.1086 | -
GLYGLUabc: Glycyl-L-glutamate transport via ABC system | ATP [cytoplasm] + Glycyl-L-glutamate [extracellular] + H2O [cytoplasm] => ADP [cytoplasm] + Glycyl-L-glutamate [cytoplasm] + H+ [cytoplasm] + phosphate [cytoplasm] | several | - | Lysinibacillus_sphaericus_OT4b25__.RAST.CDS.1280 or Lysinibacillus_sphaericus_OT4b25__.RAST.CDS.4386 or Lysinibacillus_sphaericus_OT4b25__.RAST.CDS.4382 or Lysinibacillus_sphaericus_OT4b25__.RAST.CDS.3747 or Lysinibacillus_sphaericus_OT4b25__.RAST.CDS.3159 or Lysinibacillus_sphaericus_OT4b25__.RAST.CDS.3588 or Lysinibacillus_sphaericus_OT4b25__.RAST.CDS.1617 or Lysinibacillus_sphaericus_OT4b25__.RAST.CDS.3650 or Lysinibacillus_sphaericus_OT4b25__.RAST.CDS.1640 or Lysinibacillus_sphaericus_OT4b25__.RAST.CDS.4380 or Lysinibacillus_sphaericus_OT4b25__.RAST.CDS.4384 or Lysinibacillus_sphaericus_OT4b25__.RAST.CDS.3590 or Lysinibacillus_sphaericus_OT4b25__.RAST.CDS.3161 or Lysinibacillus_sphaericus_OT4b25__.RAST.CDS.3162 or Lysinibacillus_sphaericus_OT4b25__.RAST.CDS.1089 or Lysinibacillus_sphaericus_OT4b25__.RAST.CDS.3651 or Lysinibacillus_sphaericus_OT4b25__.RAST.CDS.1088 or Lysinibacillus_sphaericus_OT4b25__.RAST.CDS.3748 or Lysinibacillus_sphaericus_OT4b25__.RAST.CDS.1279 or Lysinibacillus_sphaericus_OT4b25__.RAST.CDS.3589 or Lysinibacillus_sphaericus_OT4b25__.RAST.CDS.1616 or Lysinibacillus_sphaericus_OT4b25__.RAST.CDS.4381 or Lysinibacillus_sphaericus_OT4b25__.RAST.CDS.1641 or Lysinibacillus_sphaericus_OT4b25__.RAST.CDS.3160 or Lysinibacillus_sphaericus_OT4b25__.RAST.CDS.4387 or Lysinibacillus_sphaericus_OT4b25__.RAST.CDS.4607 or Lysinibacillus_sphaericus_OT4b25__.RAST.CDS.3745 or Lysinibacillus_sphaericus_OT4b25__.RAST.CDS.1613 or Lysinibacillus_sphaericus_OT4b25__.RAST.CDS.3648 or Lysinibacillus_sphaericus_OT4b25__.RAST.CDS.1281 or Lysinibacillus_sphaericus_OT4b25__.RAST.CDS.1086 or Lysinibacillus_sphaericus_OT4b25__.RAST.CDS.3164 or Lysinibacillus_sphaericus_OT4b25__.RAST.CDS.1644 or Lysinibacillus_sphaericus_OT4b25__.RAST.CDS.3592 or Lysinibacillus_sphaericus_OT4b25__.RAST.CDS.4383 or Lysinibacillus_sphaericus_OT4b25__.RAST.CDS.4743 or Lysinibacillus_sphaericus_OT4b25__.RAST.CDS.4378 | -
GLYLEUPEPT1tc: Transport of Glycylleucine by the Apical Pept1 Amino Acid Transporters | Glycylleucine [extracellular] + H+ [extracellular] => Glycylleucine [cytoplasm] + H+ [cytoplasm] | several | - | Lysinibacillus_sphaericus_OT4b25__.RAST.CDS.1617 or Lysinibacillus_sphaericus_OT4b25__.RAST.CDS.1640 or Lysinibacillus_sphaericus_OT4b25__.RAST.CDS.3650 or Lysinibacillus_sphaericus_OT4b25__.RAST.CDS.1280 or Lysinibacillus_sphaericus_OT4b25__.RAST.CDS.4386 or Lysinibacillus_sphaericus_OT4b25__.RAST.CDS.4382 or Lysinibacillus_sphaericus_OT4b25__.RAST.CDS.3159 or Lysinibacillus_sphaericus_OT4b25__.RAST.CDS.3747 or Lysinibacillus_sphaericus_OT4b25__.RAST.CDS.3588 or Lysinibacillus_sphaericus_OT4b25__.RAST.CDS.3162 or Lysinibacillus_sphaericus_OT4b25__.RAST.CDS.1089 or Lysinibacillus_sphaericus_OT4b25__.RAST.CDS.3590 or Lysinibacillus_sphaericus_OT4b25__.RAST.CDS.3161 or Lysinibacillus_sphaericus_OT4b25__.RAST.CDS.4380 or Lysinibacillus_sphaericus_OT4b25__.RAST.CDS.4384 or Lysinibacillus_sphaericus_OT4b25__.RAST.CDS.4387 or Lysinibacillus_sphaericus_OT4b25__.RAST.CDS.3160 or Lysinibacillus_sphaericus_OT4b25__.RAST.CDS.1641 or Lysinibacillus_sphaericus_OT4b25__.RAST.CDS.4381 or Lysinibacillus_sphaericus_OT4b25__.RAST.CDS.1616 or Lysinibacillus_sphaericus_OT4b25__.RAST.CDS.3589 or Lysinibacillus_sphaericus_OT4b25__.RAST.CDS.1279 or Lysinibacillus_sphaericus_OT4b25__.RAST.CDS.3748 or Lysinibacillus_sphaericus_OT4b25__.RAST.CDS.1088 or Lysinibacillus_sphaericus_OT4b25__.RAST.CDS.3651 or Lysinibacillus_sphaericus_OT4b25__.RAST.CDS.3648 or Lysinibacillus_sphaericus_OT4b25__.RAST.CDS.1281 or Lysinibacillus_sphaericus_OT4b25__.RAST.CDS.1613 or Lysinibacillus_sphaericus_OT4b25__.RAST.CDS.3745 or Lysinibacillus_sphaericus_OT4b25__.RAST.CDS.4607 or Lysinibacillus_sphaericus_OT4b25__.RAST.CDS.1644 or Lysinibacillus_sphaericus_OT4b25__.RAST.CDS.3164 or Lysinibacillus_sphaericus_OT4b25__.RAST.CDS.1086 or Lysinibacillus_sphaericus_OT4b25__.RAST.CDS.3592 or Lysinibacillus_sphaericus_OT4b25__.RAST.CDS.4743 or Lysinibacillus_sphaericus_OT4b25__.RAST.CDS.4383 or Lysinibacillus_sphaericus_OT4b25__.RAST.CDS.4378 | -
GLYMETabc: Glycyl-L-methionine transport via ABC system | ATP [cytoplasm] + Glycyl-L-methionine [extracellular] + H2O [cytoplasm] => ADP [cytoplasm] + Glycyl-L-methionine [cytoplasm] + H+ [cytoplasm] + phosphate [cytoplasm] | several | - | Lysinibacillus_sphaericus_OT4b25__.RAST.CDS.4382 or Lysinibacillus_sphaericus_OT4b25__.RAST.CDS.4386 or Lysinibacillus_sphaericus_OT4b25__.RAST.CDS.3159 or Lysinibacillus_sphaericus_OT4b25__.RAST.CDS.3747 or Lysinibacillus_sphaericus_OT4b25__.RAST.CDS.3588 or Lysinibacillus_sphaericus_OT4b25__.RAST.CDS.1280 or Lysinibacillus_sphaericus_OT4b25__.RAST.CDS.1640 or Lysinibacillus_sphaericus_OT4b25__.RAST.CDS.3650 or Lysinibacillus_sphaericus_OT4b25__.RAST.CDS.1617 or Lysinibacillus_sphaericus_OT4b25__.RAST.CDS.4384 or Lysinibacillus_sphaericus_OT4b25__.RAST.CDS.4380 or Lysinibacillus_sphaericus_OT4b25__.RAST.CDS.3161 or Lysinibacillus_sphaericus_OT4b25__.RAST.CDS.3590 or Lysinibacillus_sphaericus_OT4b25__.RAST.CDS.1089 or Lysinibacillus_sphaericus_OT4b25__.RAST.CDS.3162 or Lysinibacillus_sphaericus_OT4b25__.RAST.CDS.1279 or Lysinibacillus_sphaericus_OT4b25__.RAST.CDS.3589 or Lysinibacillus_sphaericus_OT4b25__.RAST.CDS.1616 or Lysinibacillus_sphaericus_OT4b25__.RAST.CDS.4381 or Lysinibacillus_sphaericus_OT4b25__.RAST.CDS.3651 or Lysinibacillus_sphaericus_OT4b25__.RAST.CDS.1088 or Lysinibacillus_sphaericus_OT4b25__.RAST.CDS.3748 or Lysinibacillus_sphaericus_OT4b25__.RAST.CDS.3160 or Lysinibacillus_sphaericus_OT4b25__.RAST.CDS.4387 or Lysinibacillus_sphaericus_OT4b25__.RAST.CDS.1641 or Lysinibacillus_sphaericus_OT4b25__.RAST.CDS.3648 or Lysinibacillus_sphaericus_OT4b25__.RAST.CDS.1613 or Lysinibacillus_sphaericus_OT4b25__.RAST.CDS.1281 or Lysinibacillus_sphaericus_OT4b25__.RAST.CDS.4607 or Lysinibacillus_sphaericus_OT4b25__.RAST.CDS.3745 or Lysinibacillus_sphaericus_OT4b25__.RAST.CDS.3592 or Lysinibacillus_sphaericus_OT4b25__.RAST.CDS.4378 or Lysinibacillus_sphaericus_OT4b25__.RAST.CDS.4743 or Lysinibacillus_sphaericus_OT4b25__.RAST.CDS.4383 or Lysinibacillus_sphaericus_OT4b25__.RAST.CDS.3164 or Lysinibacillus_sphaericus_OT4b25__.RAST.CDS.1086 or Lysinibacillus_sphaericus_OT4b25__.RAST.CDS.1644 | -
GLYPHEabc: Glycyl-L-phenylalanine transport via ABC system | ATP [cytoplasm] + Glycylphenylalanine [extracellular] + H2O [cytoplasm] => ADP [cytoplasm] + Glycylphenylalanine [cytoplasm] + H+ [cytoplasm] + phosphate [cytoplasm] | several | - | Lysinibacillus_sphaericus_OT4b25__.RAST.CDS.1280 or Lysinibacillus_sphaericus_OT4b25__.RAST.CDS.3588 or Lysinibacillus_sphaericus_OT4b25__.RAST.CDS.4386 or Lysinibacillus_sphaericus_OT4b25__.RAST.CDS.3747 or Lysinibacillus_sphaericus_OT4b25__.RAST.CDS.4382 or Lysinibacillus_sphaericus_OT4b25__.RAST.CDS.3159 or Lysinibacillus_sphaericus_OT4b25__.RAST.CDS.1617 or Lysinibacillus_sphaericus_OT4b25__.RAST.CDS.1640 or Lysinibacillus_sphaericus_OT4b25__.RAST.CDS.3650 or Lysinibacillus_sphaericus_OT4b25__.RAST.CDS.1089 or Lysinibacillus_sphaericus_OT4b25__.RAST.CDS.3162 or Lysinibacillus_sphaericus_OT4b25__.RAST.CDS.4384 or Lysinibacillus_sphaericus_OT4b25__.RAST.CDS.4380 or Lysinibacillus_sphaericus_OT4b25__.RAST.CDS.3161 or Lysinibacillus_sphaericus_OT4b25__.RAST.CDS.3590 or Lysinibacillus_sphaericus_OT4b25__.RAST.CDS.4381 or Lysinibacillus_sphaericus_OT4b25__.RAST.CDS.3589 or Lysinibacillus_sphaericus_OT4b25__.RAST.CDS.1616 or Lysinibacillus_sphaericus_OT4b25__.RAST.CDS.1279 or Lysinibacillus_sphaericus_OT4b25__.RAST.CDS.3748 or Lysinibacillus_sphaericus_OT4b25__.RAST.CDS.1088 or Lysinibacillus_sphaericus_OT4b25__.RAST.CDS.3651 or Lysinibacillus_sphaericus_OT4b25__.RAST.CDS.4387 or Lysinibacillus_sphaericus_OT4b25__.RAST.CDS.3160 or Lysinibacillus_sphaericus_OT4b25__.RAST.CDS.1641 or Lysinibacillus_sphaericus_OT4b25__.RAST.CDS.1281 or Lysinibacillus_sphaericus_OT4b25__.RAST.CDS.3648 or Lysinibacillus_sphaericus_OT4b25__.RAST.CDS.1613 or Lysinibacillus_sphaericus_OT4b25__.RAST.CDS.4607 or Lysinibacillus_sphaericus_OT4b25__.RAST.CDS.3745 or Lysinibacillus_sphaericus_OT4b25__.RAST.CDS.4378 or Lysinibacillus_sphaericus_OT4b25__.RAST.CDS.4743 or Lysinibacillus_sphaericus_OT4b25__.RAST.CDS.4383 or Lysinibacillus_sphaericus_OT4b25__.RAST.CDS.3592 or Lysinibacillus_sphaericus_OT4b25__.RAST.CDS.3164 or Lysinibacillus_sphaericus_OT4b25__.RAST.CDS.1086 or Lysinibacillus_sphaericus_OT4b25__.RAST.CDS.1644 | -
GLYPROabc: Glycyl-L-proline transport via ABC system | ATP [cytoplasm] + Glycylproline [extracellular] + H2O [cytoplasm] => ADP [cytoplasm] + Glycylproline [cytoplasm] + H+ [cytoplasm] + phosphate [cytoplasm] | several | - | Lysinibacillus_sphaericus_OT4b25__.RAST.CDS.1640 or Lysinibacillus_sphaericus_OT4b25__.RAST.CDS.3650 or Lysinibacillus_sphaericus_OT4b25__.RAST.CDS.1617 or Lysinibacillus_sphaericus_OT4b25__.RAST.CDS.4382 or Lysinibacillus_sphaericus_OT4b25__.RAST.CDS.4386 or Lysinibacillus_sphaericus_OT4b25__.RAST.CDS.3747 or Lysinibacillus_sphaericus_OT4b25__.RAST.CDS.3159 or Lysinibacillus_sphaericus_OT4b25__.RAST.CDS.3588 or Lysinibacillus_sphaericus_OT4b25__.RAST.CDS.1280 or Lysinibacillus_sphaericus_OT4b25__.RAST.CDS.3590 or Lysinibacillus_sphaericus_OT4b25__.RAST.CDS.3161 or Lysinibacillus_sphaericus_OT4b25__.RAST.CDS.4384 or Lysinibacillus_sphaericus_OT4b25__.RAST.CDS.4380 or Lysinibacillus_sphaericus_OT4b25__.RAST.CDS.1089 or Lysinibacillus_sphaericus_OT4b25__.RAST.CDS.3162 or Lysinibacillus_sphaericus_OT4b25__.RAST.CDS.1279 or Lysinibacillus_sphaericus_OT4b25__.RAST.CDS.3589 or Lysinibacillus_sphaericus_OT4b25__.RAST.CDS.1616 or Lysinibacillus_sphaericus_OT4b25__.RAST.CDS.4381 or Lysinibacillus_sphaericus_OT4b25__.RAST.CDS.3651 or Lysinibacillus_sphaericus_OT4b25__.RAST.CDS.1088 or Lysinibacillus_sphaericus_OT4b25__.RAST.CDS.3748 or Lysinibacillus_sphaericus_OT4b25__.RAST.CDS.3160 or Lysinibacillus_sphaericus_OT4b25__.RAST.CDS.4387 or Lysinibacillus_sphaericus_OT4b25__.RAST.CDS.1641 or Lysinibacillus_sphaericus_OT4b25__.RAST.CDS.1613 or Lysinibacillus_sphaericus_OT4b25__.RAST.CDS.3648 or Lysinibacillus_sphaericus_OT4b25__.RAST.CDS.1281 or Lysinibacillus_sphaericus_OT4b25__.RAST.CDS.3745 or Lysinibacillus_sphaericus_OT4b25__.RAST.CDS.4607 or Lysinibacillus_sphaericus_OT4b25__.RAST.CDS.3164 or Lysinibacillus_sphaericus_OT4b25__.RAST.CDS.1644 or Lysinibacillus_sphaericus_OT4b25__.RAST.CDS.1086 or Lysinibacillus_sphaericus_OT4b25__.RAST.CDS.3592 or Lysinibacillus_sphaericus_OT4b25__.RAST.CDS.4743 or Lysinibacillus_sphaericus_OT4b25__.RAST.CDS.4378 or Lysinibacillus_sphaericus_OT4b25__.RAST.CDS.4383 | -